A KEGG organism pathway
Organism: Candidatus Liberibacter solanacearum (Prokaryotes > Bacteria > Alphaproteobacteria > Liberibacter)
Derived from the reference map by orthology, which does not show that the pathway is active here.

Genes
* CKC_04505: bifunctional preprotein translocase subunit SecD/SecF [K12257]
* CKC_05015: hypothetical protein [K03073]
* CKC_04375: hypothetical protein [K03075]
* CKC_05265: preprotein translocase subunit SecY [K03076]
* CKC_04165: preprotein tranlocase protein [K03210]
* CKC_01555: putative inner membrane protein translocase component YidC [K03217]
* CKC_02500: preprotein translocase subunit SecA [K03070; EC 7.4.2.8]
* CKC_00620: cell division protein [K03110]
* CKC_00630: signal recognition particle protein [K03106; EC 3.6.5.4]

Name of this pathway: Bacterial secretion system - Candidatus Liberibacter solanacearum
KEGG pathway lso03070
Class: Environmental Information Processing > Membrane transport

Gram-negative bacteria secrete a wide range of proteins whose functions include biogenesis of organelles, such as pilli and flagella, nutrient acquisition, virulence, and efflux of drugs and other toxins. Six distinct secretion systems have been shown to mediate protein export through the inner and outer membranes of Gram-negative bacteria. These pathways are highly conserved throughout the Gram-negative bacterial species. In Gram-positive bacteria, secreted proteins are commonly translocated across the single membrane by the Sec pathway or the two-arginine (Tat) pathway.
